A KEGG organism pathway
Organism: Sporomusa ovata (Prokaryotes > Bacteria > other Bacillota > Sporomusa)
Derived from the reference map by orthology, which does not show that the pathway is active here.
Only part of this genome's gene assignments is listed here.

Reaction sequence 1 (genes listed for only part of it):
1) GTP => 2,5-Diamino-6-(5-phospho-D-ribosylamino)pyrimidin-4(3H)-one. GTP + 4 H2O <=> Formate + 2,5-Diamino-6-(5-phospho-D-ribosylamino)pyrimidin-4(3H)-one + 2 Orthophosphate (R00425, EC 3.5.4.25). Catalysed by 3,4-dihydroxy 2-butanone 4-phosphate synthase / GTP cyclohydrolase II: ribBA (SOV_26730).
2) 2,5-Diamino-6-(5-phospho-D-ribosylamino)pyrimidin-4(3H)-one => 5-Amino-6-(5'-phosphoribosylamino)uracil. 2,5-Diamino-6-(5-phospho-D-ribosylamino)pyrimidin-4(3H)-one + H2O <=> 5-Amino-6-(5'-phosphoribosylamino)uracil + Ammonia (R03459, EC 3.5.4.26). Catalysed by diaminohydroxyphosphoribosylaminopyrimidine deaminase / 5-amino-6-(5-phosphoribosylamino)uracil reductase: ribD (SOV_26750).
3) 5-Amino-6-(5'-phosphoribosylamino)uracil => 5-Amino-6-(5'-phospho-D-ribitylamino)uracil. 5-Amino-6-(5'-phospho-D-ribitylamino)uracil + NADP+ <=> 5-Amino-6-(5'-phosphoribosylamino)uracil + NADPH + H+ (R03458, EC 1.1.1.193). Catalysed by diaminohydroxyphosphoribosylaminopyrimidine deaminase / 5-amino-6-(5-phosphoribosylamino)uracil reductase: ribD.
4) 5-Amino-6-(5'-phospho-D-ribitylamino)uracil => 5-Amino-6-(1-D-ribitylamino)uracil. Reaction R07280.
5) New starting compound: D-Ribulose 5-phosphate => L-3,4-Dihydroxybutan-2-one 4-phosphate. D-Ribulose 5-phosphate <=> L-3,4-Dihydroxybutan-2-one 4-phosphate + Formate (R07281, EC 4.1.99.12). Catalysed by 3,4-dihydroxy 2-butanone 4-phosphate synthase: ribB (SOV_02460); 3,4-dihydroxy 2-butanone 4-phosphate synthase / GTP cyclohydrolase II: ribBA.
6) 5-Amino-6-(1-D-ribitylamino)uracil + L-3,4-Dihydroxybutan-2-one 4-phosphate => 6,7-Dimethyl-8-(D-ribityl)lumazine. 5-Amino-6-(1-D-ribitylamino)uracil + L-3,4-Dihydroxybutan-2-one 4-phosphate <=> 6,7-Dimethyl-8-(D-ribityl)lumazine + 2 H2O + Orthophosphate (R04457, EC 2.5.1.78). Catalysed by 6,7-dimethyl-8-ribityllumazine synthase: ribH (SOV_26720).
7) 6,7-Dimethyl-8-(D-ribityl)lumazine => Riboflavin. 2 6,7-Dimethyl-8-(D-ribityl)lumazine <=> Riboflavin + 5-Amino-6-(1-D-ribitylamino)uracil (R00066, EC 2.5.1.9). Catalysed by riboflavin synthase: ribE (SOV_26740).
8) Riboflavin => FMN. ATP + Riboflavin <=> ADP + FMN (R00549, EC 2.7.1.26). Catalysed by riboflavin kinase / FMN adenylyltransferase: ribF (SOV_18900).
9) FMN => FAD. ATP + FMN <=> Diphosphate + FAD (R00161, EC 2.7.7.2). Catalysed by riboflavin kinase / FMN adenylyltransferase: ribF.

Further reactions:
  Dimethylallyl phosphate + Reduced FMN => Prenylated FMNH2. Dimethylallyl phosphate + Reduced FMN <=> Prenylated FMNH2 + Orthophosphate (R11225, EC 2.5.1.129). Catalysed by flavin prenyltransferase: pad1 (SOV_11100).
  Dimethylallyl diphosphate => Dimethylallyl phosphate. Dimethylallyl diphosphate + H2O <=> Dimethylallyl phosphate + Orthophosphate (R12896, EC 3.6.1.-). Catalysed by ADP-ribose diphosphatase: nudF (SOV_21940).
  Prenol => Dimethylallyl phosphate. Prenol + ATP <=> Dimethylallyl phosphate + ADP (R12897, EC 2.7.1.-). Catalysed by hydroxyethylthiazole kinase: thiM (SOV_45360).

This pathway is Riboflavin metabolism - Sporomusa ovata.
KEGG pathway sova00740
Class: Metabolism > Metabolism of cofactors and vitamins
